MapMan bin: Secondary metabolism > terpenoids > isoprenyl diphosphate biosynthesis > geranyl diphosphate synthase complex > regulatory subunit SSU/IDS12
Species: Coffea canephora
Database: MapMan bin assignment (PLAZA 5.0)
Identifier: 9.1.3.1.2
Parent bin: Secondary metabolism > terpenoids > isoprenyl diphosphate biosynthesis > geranyl diphosphate synthase complex

Genes assigned to this bin (1):
- Cc00_g32770
